Tetrahydrofolate biosynthesis in Echinococcus granulosus

Class: Cofactor biosynthesis. Proteins placed by automatic annotation (unreviewed entries).

Sub-pathway: 5,6,7,8-tetrahydrofolate from 7,8-dihydrofolate
Step 1 of 1: dihydrofolate reductase (EC 1.5.1.3). Genes: EGR_09587 (U6JJS2)
  (6S)-5,6,7,8-tetrahydrofolate + NADP(+) = 7,8-dihydrofolate + NADPH + H(+) [RHEA:15009]
